UDP-L-arabinose biosynthesis and transport

Organism: Vitis vinifera
Source: Plant Reactome R-VVN-1119574; GO: UDP-L-arabinose biosynthetic process (GO:0033358)

Inferred computationally, by protein orthology, from the curated rice pathway; names of forms and residue numbers follow that pathway's proteins.

Parent pathway: Carbohydrate metabolism

Steps, following the curated links (steps without a link are placed after those that make their inputs):

Step 1: UDP-glucose + 2 NAD+ + H2O -->UDP-glucuronate + 2 NADH + 2 H+
Inputs: UDP-Glc + 2 NAD+ + H2O
Outputs: UDP-GlcA + 2 H+ + 2 NADH
Location: cytosol
Catalysed by: Homologues of UGD1, UDP-glucose 6-dehydrogenase activity (EC 1.1.1.22)
Where:
  UDP-Glc = UDP-alpha-D-glucose(2-)
  UDP-GlcA = UDP-alpha-D-glucuronate(3-)
  Homologues of UGD1 = any of Vitvi14g03099, Vitvi17g00682, Vitvi01g00061

Step 2: Transport of UDP-glucuronate from cyt to golgi lumen
Inputs: UDP-GlcA [cytosol]
Outputs: UDP-GlcA [Golgi lumen]
Catalysed by: Homologues of UUAT1 [Golgi membrane], UDP-glucuronate transmembrane transporter activity
Where:
  Homologues of UUAT1 = any of Vitvi13g00501, Vitvi06g00575, Vitvi08g01312

Step 3: UDP-D-glucuronate + H+ -->UDP-D-xylose + CO2
Inputs: H+ + UDP-GlcA
Outputs: UDP-Xyl + CO2
Location: Golgi lumen
Catalysed by: Homologues of UXS, UDP-D-apiose synthase activity
Where:
  UDP-Xyl = UDP-alpha-D-xylose(2-)
  Homologues of UXS = any of Vitvi03g01097, Vitvi06g01389

Step 4: L-arabinose-->beta-L-arabinose 1-phosphate
Inputs: L-arabinose + ATP
Outputs: beta-L-arabinose 1-phosphate + ADP
Location: cytosol
Catalysed by: Homologues of L-arabinokinase-1, L-arabinokinase activity (EC 2.7.1.46)
Where:
  L-arabinose = L-arabinopyranose
  Homologues of L-arabinokinase-1 = any of Vitvi04g00249, Vitvi11g00919
Leads to: step 5

Step 5: beta-L-arabinose 1-phosphate+UTP->UDP-L-arabinose+diphosphate
Inputs: UTP + beta-L-arabinose 1-phosphate + H+
Outputs: PPi + UDP-beta-L-arabinopyranose
Location: cytosol
Catalysed by: Vitvi18g00215, L-arabinokinase activity (EC 2.7.1.46)

Step 6: UDP-arabinofuranose->UDP-L-arabinose
Inputs: UDP-beta-L-arabinofuranose
Outputs: UDP-beta-L-arabinopyranose
Location: cytosol
Catalysed by: UAM [Golgi membrane], UDP-arabinopyranose mutase activity (EC 5.4.99.30)
Where:
  UAM = complex of Vitvi14g01350, Vitvi04g01124, Vitvi01g01838

Step 7: UDP-L-arabinopyranose->UDP-Xyl
Inputs: UDP-beta-L-arabinopyranose
Outputs: UDP-Xyl
Location: Golgi lumen
Catalysed by: Homologues of UEL-1 [Golgi membrane], UDP-arabinose 4-epimerase activity (EC 5.1.3.5)
Where:
  Homologues of UEL-1 = any of Vitvi03g01138, Vitvi10g01066, Vitvi16g01707

Step 8: UDP-Xyl->UDP-L-arabinopyranose
Inputs: UDP-Xyl
Outputs: UDP-beta-L-arabinopyranose
Location: Golgi lumen

Step 9: UDP-L-arabinose--->UDP-arabinofuranose
Inputs: UDP-beta-L-arabinopyranose
Outputs: UDP-beta-L-arabinofuranose
Location: cytosol

Step 10: transport of UDP-AraF from cyt to Golgi
Inputs: UDP-beta-L-arabinofuranose [cytosol]
Outputs: UDP-beta-L-arabinofuranose [Golgi lumen]
Catalysed by: Homologues of UAfT-1 [Golgi membrane], arabinose transmembrane transporter activity
Where:
  Homologues of UAfT-1 = any of Vitvi11g01435, Vitvi04g00471

Genes (19): Vitvi01g00061, Vitvi01g01838, Vitvi03g01097, Vitvi03g01138, Vitvi04g00249, Vitvi04g00471, Vitvi04g01124, Vitvi06g00575, Vitvi06g01389, Vitvi08g01312, Vitvi10g01066, Vitvi11g00919, Vitvi11g01435, Vitvi13g00501, Vitvi14g01350, Vitvi14g03099, Vitvi16g01707, Vitvi17g00682, Vitvi18g00215